Extension of Telomeres

Organism: Rattus norvegicus
Source: Reactome R-RNO-180786

Inferred computationally, by protein orthology, from the curated human pathway; names of forms and residue numbers follow that pathway's proteins.

PMID: 15189140

Parent pathway: Telomere Maintenance
Contains the pathways:
- Telomere Extension By Telomerase (followed by: Telomere C-strand (Lagging Strand) Synthesis)
- Telomere C-strand (Lagging Strand) Synthesis

Participating genes (sub-pathways included) (49): Acd, Ankrd28, B1WC56, Blm, Ccna1, Ccna2, Cdk2, Chtf18, Chtf8, Ctc1, Dkc1, Dna2, Dscc1, Fen1, Gar1, Lig1, Nop10, Pcna, Pif1, Pola1, Pola2, Pold1, Pold2, Pold3, Pold4, Pot1, Ppp6c, Ppp6r3, Prim1, Prim2, Q5EB98, Q5XIB8, Rfc1, Rfc2, Rfc3, Rfc4, Rfc5, Rpa1, Rpa2, Rpa3, Rtel1, Shq1, Stn1, Ten1, Terf2, Terf2ip, Tert, Wrap53, Wrn